3-methylbutanol biosynthesis (engineered) in Candidatus Gallimonas gallistercoris
Subsystem of SRR22360824_bin.21 (ParkinsonLab/Chicken_microbiome), a genome-scale metabolic model of Candidatus Gallimonas gallistercoris. It holds 21 reactions and 13 genes.

reaction | equation | compartment | EC | gene rule | PMID
rxn00543_c0: Ethanol:NAD+ oxidoreductase | NAD + Ethanol <=> H+ + NADH + Acetaldehyde | cytosol | 1.1.1.1 | k141_4209_2548_3504 or k141_57102_8559_7501 | -
rxn00735_c0: (2R,3S)-3-methylmalate:NAD+ oxidoreductase | NAD + D-erythro-3-Methylmalate => CO2 + 2-Oxobutyrate + NADH | cytosol | 1.1.1.85 | k141_21779_6182_5001 | -
rxn00763_c0: Glycerol:NAD+ oxidoreductase | NAD + Glycerol <=> H+ + NADH + D-Glyceraldehyde | cytosol | 1.1.1.21, 1.1.1.139 | k141_122065_148_1398 or k141_152106_4913_5878 | -
rxn00902_c0: acetyl-CoA:3-methyl-2-oxobutanoate C-acetyltransferase (thioester-hydrolysing, carboxymethyl-forming) | H2O + Acetyl-CoA + 3-Methyl-2-oxobutanoate => H+ + CoA + 2-Isopropylmalate | cytosol | 2.3.3.13, 4.1.3.12 | k141_22067_1565_2482 | -
rxn01530_c0: Retinol:NAD+ oxidoreductase | NAD + Retinol <=> H+ + NADH + Retinal | cytosol | 1.1.1.1 | k141_155902_10249_9683 | -
rxn01710_c0: Propane-1,3-diol:NAD+ 1-oxidoreductase | H+ + NADH + Propanal <=> NAD + Optal | cytosol | 1.1.1.1 | k141_53281_6599_7687 | -
rxn01902_c0: Phenylethylalcohol:NAD+ oxidoreductase | NAD + 2-phenylethanol <=> H+ + NADH + alpha-Tolualdehyde | cytosol | 1.1.1.1 | k141_53281_6599_7687 | -
rxn02996_c0: 4-Hydroxyphenylethanol:NAD+ oxidoreductase | NAD + Tyrosol <=> H+ + NADH + 4-Hydroxyphenylacetaldehyde | cytosol | 1.1.1.1 | k141_196407_8288_9055 | -
rxn03062_c0: 3-Isopropylmalate:NAD+ oxidoreductase | NAD + 3-Isopropylmalate <=> H+ + NADH + 2-isopropyl-3-oxosuccinate | cytosol | 1.1.1.85 | k141_204485_34061_35047 | -
rxn03282_c0: rxn03282 | NAD + 5beta-Cholestane-3alpha,7alpha,26-triol <=> H+ + NADH + 3alpha,7alpha-Dihydroxy-5beta-cholestan-26-al | cytosol | 1.1.1.1 | k141_122065_148_1398 | -
rxn03333_c0: 3,4-Dihydroxyphenylethyleneglycol:NAD+ oxidoreductase | NAD + 3,4-Dihydroxyphenylethyleneglycol <=> H+ + NADH + 3,4-Dihydroxymandelaldehyde | cytosol | 1.1.1.1 | k141_53281_6599_7687 | -
rxn03955_c0: 3-Methylbutanol:NAD(P) oxidoreductase | NAD + Isoamyl alcohol <=> H+ + NADH + 3-Methylbutanal | cytosol | 1.1.1.1 | k141_167470_3948_5057 | -
rxn04726_c0: 1-hydroxymethylnaphthalene:NAD+ oxidoreductase | NAD + 1-Naphthalenemethanol <=> H+ + NADH + 1-Naphthaldehyde | cytosol | 1.1.1.1 | k141_122065_148_1398 | -
rxn04736_c0: (2-naphthyl)methanol:NAD+ oxidoreductase | NAD + (2-Naphthyl)methanol <=> H+ + NADH + 2-Naphthaldehyde | cytosol | 1.1.1.1 | k141_122065_148_1398 | -
rxn04908_c0: Trichloroethanol:NAD+ oxidoreductase | H+ + NADH + Chloral hydrate => H2O + NAD + Trichloroethanol | cytosol | 1.1.1.1 | k141_119254_14713_12800 | -
rxn11245_c0: 3-isopropylmalate dehydrogenase | NAD + 3-Isopropylmalate => CO2 + NADH + 4MOP | cytosol | 1.1.1.85 | k141_22746_43301_45208 | -
rxn11809_c0: alcophosphamide:NAD+ oxidoreductase | H+ + NADH + Aldophosphamide <=> NAD + Alcophosphamide | cytosol | 1.1.1.1 | k141_122065_148_1398 | -
rxn11834_c0: 2-phenyl-1,3-propanediol monocarbamate:NAD+ oxidoreductase | NAD + 2-Phenyl-1,3-propanediol monocarbamate <=> H+ + NADH + 3-Carbamoyl-2-phenylpropionaldehyde | cytosol | 1.1.1.1 | k141_122065_148_1398 | -
rxn11838_c0: 4-hydroxy-5-phenyltetrahydro-1,3-oxazin-2-one:NAD+ oxidoreductase | NAD + 4-Hydroxy-5-phenyltetrahydro-1,3-oxazin-2-one <=> H+ + NADH + 5-Phenyl-1,3-oxazinane-2,4-dione | cytosol | 1.1.1.1 | k141_53281_6599_7687 | -
rxn14054_c0: trans-3-Chloro-2-propene-1-ol:NAD+ oxidoreductase | NAD + trans-3-Chloro-2-propene-1-ol <=> H+ + NADH + 3-Chloroallyl aldehyde | cytosol | 1.1.1.1 | k141_122065_148_1398 | -
rxn14089_c0: cis-3-Chloro-2-propene-1-ol:NAD+ oxidoreductase | NAD + cis-3-Chloro-2-propene-1-ol <=> H+ + NADH + cis-3-Chloroallyl aldehyde | cytosol | 1.1.1.1 | - | -